Streptococcus agalactiae B507

Carbohydrate-active enzymes of this genome, by CAZy family (locus or protein name [GenBank protein]).
Taxonomy ID: 1311
Lineage: cellular organisms; Bacteria; Bacillati; Bacillota; Bacilli; Lactobacillales; Streptococcaceae; Streptococcus
Glycoside Hydrolases (GH) in 20 proteins; GlycosylTransferases (GT) in 37 proteins; Polysaccharide Lyases (PL) in 2 proteins; Carbohydrate Esterases (CE) in 3 proteins; Carbohydrate-Binding Modules (CBM) in 8 proteins

GH1
  CDH84_03175 [AWZ31790.1]
  CDH84_04565 [AWZ32051.1]
GH2
  CDH84_02695 [AWZ31701.1]
GH3
  CDH84_02730 [AWZ31707.1]
GH13
  CDH84_02745 [AWZ31710.1]
  CDH84_00235 (TreC) [AWZ31280.1]
  CDH84_08355 [AWZ32757.1]
GH23
  CDH84_04415 [AWZ32023.1]
  CDH84_05340 [AWZ32194.1]
GH25
  CDH84_02980 [AWZ31754.1]
GH32
  CDH84_07390 [AWZ32575.1]
GH33
  CDH84_08395 [AWZ32765.1]
GH36
  CDH84_01670 [AWZ31522.1]
GH73
  CDH84_08290 [AWZ32745.1]
  CDH84_10400 [AWZ33079.1]
GH77
  CDH84_06150 (MalQ) [AWZ32343.1]
GHnc
  CDH84_09445 [AWZ32958.1]
GT1
  CDH84_02565 [AWZ31679.1]
  CDH84_04940 (fragment) [AWZ32119.1]
  CDH84_04935 (fragment) [AWZ32118.1]
GT2
  CDH84_04920 [AWZ32115.1]
  CDH84_06065 [AWZ32328.1]
  CDH84_01495 [AWZ31491.1]
  CDH84_06035 [AWZ32322.1]
  CDH84_06350 [AWZ32379.1]
  CDH84_06705 [AWZ32442.1]
  CDH84_06015 [AWZ32319.1]
  CDH84_06230 [AWZ32357.1]
  CDH84_04925 [AWZ32116.1]
  CDH84_06030 (fragment) [AWZ33181.1]
  CDH84_06070 [AWZ32329.1]
GT4
  CDH84_06010 [AWZ32318.1]
  CDH84_02755 [AWZ31712.1]
  CDH84_06075 [AWZ32330.1]
  CDH84_02750 [AWZ31711.1]
  CDH84_06195 (GtfA) [AWZ32351.1]
GT5
  CDH84_03515 [AWZ31853.1]
GT8
  CDH84_06235 [AWZ32358.1]
  CDH84_06190 (GtfB) [AWZ32350.1]
  CDH84_03300 [AWZ31812.1]
  CDH84_06245 [AWZ32360.1]
  CDH84_06240 [AWZ32359.1]
GT14
  CDH84_04915 [AWZ32114.1]
GT28
  CDH84_01915 [AWZ31568.1]
GT35
  CDH84_06145 [AWZ32342.1]
GT51
  CDH84_00825 [AWZ31377.1]
  CDH84_00045 [AWZ31243.1]
  CDH84_08910 [AWZ32856.1]
GT100
  CDH84_04905 [AWZ32112.1]
GT101
  CDH84_06225 [AWZ32356.1]
GT113
  CDH84_06250 [AWZ32361.1]
GT119
  CDH84_03010 [AWZ31760.1]
  CDH84_02310 [AWZ31638.1]
GT125
  CDH84_04930 [AWZ32117.1]
PL12
  CDH84_08265 (fragment) [AWZ32741.1]
CE4
  CDH84_03355 [AWZ31822.1]
CE7
  CDH84_09975 (fragment) [AWZ33022.1]
CE9
  CDH84_00665 (NagA) [AWZ31345.1]
CBM41+CBM41+CBM48+GH13
  CDH84_05170 [AWZ32165.1]
CBM41+CBM48+GH13
  CDH84_03495 (PulA) [AWZ31849.1]
CBM48+GH13
  CDH84_03500 [AWZ31850.1]
CBM50
  CDH84_09450 [AWZ32959.1]
  CDH84_09930 [AWZ33014.1]
CBM70+PL8
  CDH84_05075 [AWZ32146.1]